cd38
Organism: Xenopus tropicalis

Receptors in cell-cell communication lists:
pecam1: listed by ConnectomeDB2025; inferred from the human pair; PMID 26407101